# MAPK signaling pathway - fly - Pseudoliparis swirei (Mariana hadal snailfish)
KEGG pathway pswi04013
Organism: Pseudoliparis swirei (Mariana hadal snailfish) (Eukaryotes > Animals > Fishes > other Teleostei)
The steps and any description are KEGG's general ones. This genome's genes are matched to them by orthology.
Class: Environmental Information Processing > Signal transduction

[Interactions and regulation (reference wiring, genes placed by orthology)]
* 130206605 [EGFR] activates shc1.
* shc1 activates sos2.
* sos2 activates kras/zgc:55558.
* kras/zgc:55558 activates braf.
* braf binds ywhaz group (ywhaz, ywhaba, 130199519 [YWHAB_Q_Z], 130202055 [YWHAB_Q_Z]).
* braf phosphorylates map2k1.
* map2k1 phosphorylates mapk3/mapk1.
* mapk3/mapk1 inhibits cica/cicb, tle3b group (tle3b, tle3a, 130196222 [GRO], 130196420 [GRO]) and etv7/etv6 by phosphorylation.
* mapk3/mapk1 phosphorylates ets1.
* ets1 induces expression of prox3/130202384 [PROX1]/130204679 [PROX1].
* tle3b group represses expression of nr2e1.
* cica/cicb represses expression of nr2e1.
* etv7/etv6 represses expression of prox3/130202384 [PROX1]/130204679 [PROX1].
* rasa1a inhibits kras/zgc:55558.
* ptpn11b/ptpn11a activates grb2b/grb2a.
* grb2b/grb2a activates sos2.
* spry2 inhibits grb2b/grb2a.
* spry2 activates rasa3.
* rasa3 inhibits kras/zgc:55558.
* ppp2cab/130196398 [PPP2C]/130209935 [PPP2C] dephosphorylates ksr2 and braf.
* ksr2 binds ywhaz group.
* cnksr2a/130191729 [CNKSR2]/si:ch211-26b3.4 activates braf.
* cnksr2a/130191729 [CNKSR2]/si:ch211-26b3.4 binds samd10b group (samd10b, samd10a, samd12, 130202624 [SAMD10_12]).
* ipo7 activates mapk3/mapk1.
* xpo1a/xpo1b inhibits etv7/etv6.
* siah1 binds tbl1x/130194435 [TBL1]/130197734 [TBL1].
* siah1 activates ube2d4 group (ube2d4, ube2d1b, ube2d2, 130201677 [UBE2D], 130206819 [UBE2D], 130209354 [UBE2D]).
* frk phosphorylates 130196772 [DOK2].
* src/130208564 [SRC] phosphorylates 130196772 [DOK2].
* tec phosphorylates 130196772 [DOK2].
* rreb1a inhibits jun/130197944 [JUN].
* jun/130197944 [JUN] induces expression of bmp4, 130193439 [PFN]/130198022 [PFN] and dusp10/130191520 [DUSP10].
* dusp10/130191520 [DUSP10] inhibits mapk8b group (mapk8b, mapk10, mapk8a, mapk9) by dephosphorylation.
* mapk8b group phosphorylates jun/130197944 [JUN].
* mapk8b group inhibits etv7/etv6 by phosphorylation.
* etv7/etv6 represses expression of bmp4, 130193439 [PFN]/130198022 [PFN] and dusp10/130191520 [DUSP10].
* rac1b/130203598 [RAC1] activates tnikb/130201026 [TNIK] and map3k9.
* tnikb/130201026 [TNIK] phosphorylates map3k9 and map3k7/130202308 [MAP3K7].
* tnikb/130201026 [TNIK] binds traf6.
* traf6 binds map3k7/130202308 [MAP3K7].
* map3k7/130202308 [MAP3K7] phosphorylates map2k7 and map2k4a/map2k4b.
* map2k4a/map2k4b phosphorylates mapk8b group.
* map2k7 phosphorylates mapk8b group.
* map3k9 phosphorylates map2k7.
* ppm1bb/ppm1ba inhibits map3k9 and map3k7/130202308 [MAP3K7] by dephosphorylation.
* strn3 group (strn3, strn4, 130189943 [STRN1_3_4], 130207119 [STRN1_3_4]) binds mapk8b group, map2k7 and jun/130197944 [JUN].
* cyld group (cyld, cyldl, cyld2, cyld3) activates traf6.
* tab2 binds traf6 and map3k7/130202308 [MAP3K7].
* bmp4 activates bmpr1bb.
* bmpr1bb acts indirectly on mapk12a group (mapk12a, mapk13, mapk14a, mapk11, mapk12b, mapk14b, zgc:171775).
* mapk12a group phosphorylates atf2 and mef2aa.
* mapk12a group indirectly induces expression of tbx2b/130190875 [TBX2].
* atf2 induces expression of duox.
* mef2aa induces expression of sod2.

[Genes]
* ets1 (130210847): protein C-ets-1 isoform X1 [K02678]
* sos2 (130200969): son of sevenless homolog 2 isoform X1 [K03099]
* traf6 (130192387): TNF receptor-associated factor 6 [K03175; EC 2.3.2.27]
* etv7 (130199372): transcription factor ETV7 isoform X1 [K03211]
* etv6 (130200405): transcription factor ETV6 isoform X1 [K03211]
* rasa1a (130197325): ras GTPase-activating protein 1 [K04352]
* 130206605: melanoma receptor tyrosine-protein kinase-like [K04361; EC 2.7.10.1]
* grb2b (130188804): growth factor receptor-bound protein 2b [K04364]
* grb2a (130189891): growth factor receptor-bound protein 2a [K04364]
* braf (130200455): serine/threonine-protein kinase B-raf isoform X1 [K04365; EC 2.7.11.1]
* map2k1 (130194985): dual specificity mitogen-activated protein kinase kinase 1 [K04368; EC 2.7.12.2]
* mapk3 (130189362): mitogen-activated protein kinase 3 [K04371; EC 2.7.11.24]
* mapk1 (130196458): mitogen-activated protein kinase 1 [K04371; EC 2.7.11.24]
* 130196398: serine/threonine-protein phosphatase 2A catalytic subunit beta isoform isoform X1 [K04382; EC 3.1.3.16]
* 130209935: serine/threonine-protein phosphatase 2A catalytic subunit alpha isoform-like [K04382; EC 3.1.3.16]
* ppp2cab (130211208): serine/threonine-protein phosphatase 2A catalytic subunit alpha isoform [K04382; EC 3.1.3.16]
* rac1b (130188305): ras-related C3 botulinum toxin substrate 1b [K04392]
* 130203598: ras-related C3 botulinum toxin substrate 1-like [K04392]
* tab2 (130203221): TGF-beta-activated kinase 1 and MAP3K7-binding protein 2 isoform X1 [K04404]
* map3k9 (130201234): mitogen-activated protein kinase kinase kinase 9 isoform X1 [K04417; EC 2.7.11.25]
* map3k5 (130203090): mitogen-activated protein kinase kinase kinase 5 [K04426; EC 2.7.11.25]
* si:ch211-1i11.3 (130212975): mitogen-activated protein kinase kinase kinase 5 isoform X1 [K04426; EC 2.7.11.25]
* 130202308: mitogen-activated protein kinase kinase kinase 7-like [K04427; EC 2.7.11.25]
* map3k7 (130202411): mitogen-activated protein kinase kinase kinase 7 isoform X1 [K04427; EC 2.7.11.25]
* map3k4 (130206842): mitogen-activated protein kinase kinase kinase 4 isoform X1 [K04428; EC 2.7.11.25]
* map2k4a (130188386): dual specificity mitogen-activated protein kinase kinase 4a isoform X1 [K04430; EC 2.7.12.2]
* map2k4b (130203213): dual specificity mitogen-activated protein kinase kinase 4b [K04430; EC 2.7.12.2]
* map2k7 (130190042): dual specificity mitogen-activated protein kinase kinase 7 isoform X1 [K04431; EC 2.7.12.2]
* mapk8b (130203361): mitogen-activated protein kinase 8 [K04440; EC 2.7.11.24]
* mapk10 (130205358): mitogen-activated protein kinase 10 isoform X1 [K04440; EC 2.7.11.24]
* mapk8a (130206778): mitogen-activated protein kinase 8 isoform X1 [K04440; EC 2.7.11.24]
* mapk9 (130209426): mitogen-activated protein kinase 9 [K04440; EC 2.7.11.24]
* mapk12a (130195729): mitogen-activated protein kinase 12 isoform X1 [K04441; EC 2.7.11.24]
* mapk13 (130199473): mitogen-activated protein kinase 13 [K04441; EC 2.7.11.24]
* zgc:171775 (130199820): STKc_p38 domain-containing protein [K04441; EC 2.7.11.24]
* mapk14a (130200204): mitogen-activated protein kinase 14A isoform X1 [K04441; EC 2.7.11.24]
* mapk11 (130200241): mitogen-activated protein kinase 11 isoform X1 [K04441; EC 2.7.11.24]
* mapk12b (130200493): mitogen-activated protein kinase 12b isoform X1 [K04441; EC 2.7.11.24]
* mapk14b (130208586): mitogen-activated protein kinase 14B [K04441; EC 2.7.11.24]
* jun (130194485): transcription factor AP-1 [K04448]
* 130197944: transcription factor Jun-like [K04448]
* atf2 (130201859): cyclic AMP-dependent transcription factor ATF-2 isoform X1 [K04450]
* ppm1bb (130203291): protein phosphatase 1bb isoform X1 [K04461; EC 3.1.3.16]
* ppm1ba (130207341): protein phosphatase 1B isoform X1 [K04461; EC 3.1.3.16]
* tle3b (130193266): transducin-like enhancer protein 3-B isoform X1 [K04497]
* tle3a (130195012): transducin-like enhancer protein 3-A [K04497]
* 130196222: transducin-like enhancer protein 4 [K04497]
* 130196420: transducin-like enhancer protein 1 isoform X1 [K04497]
* siah1 (130195508): E3 ubiquitin-protein ligase Siah1 isoform X1 [K04506; EC 2.3.2.27]
* 130194435: transducin (beta)-like 1 [K04508]
* 130197734: transducin (beta)-like 1 [K04508]
* tbl1x (130202748): F-box-like/WD repeat-containing protein TBL1X [K04508]
* sod2 (130202496): superoxide dismutase [Mn], mitochondrial [K04564; EC 1.15.1.1]
* bmp4 (130201919): bone morphogenetic protein 4 [K04662]
* src (130199605): proto-oncogene tyrosine-protein kinase Src isoform X1 [K05704; EC 2.7.10.2]
* 130208564: proto-oncogene tyrosine-protein kinase Src-like isoform X1 [K05704; EC 2.7.10.2]
* 130193439: profilin-2-like isoform X1 [K05759]
* 130198022: profilin-2-like [K05759]
* shc1 (130212740): SHC-transforming protein 1 isoform X1 [K06279]
* ube2d4 (130197062): ubiquitin-conjugating enzyme E2 D4 [K06689; EC 2.3.2.23]
* 130201677: ubiquitin-conjugating enzyme E2 D2-like isoform X1 [K06689; EC 2.3.2.23]
* ube2d1b (130203285): ubiquitin-conjugating enzyme E2 D1b [K06689; EC 2.3.2.23]
* 130206819: ubiquitin-conjugating enzyme E2-17 kDa-like [K06689; EC 2.3.2.23]
* ube2d2 (130209211): ubiquitin-conjugating enzyme E2 D2 [K06689; EC 2.3.2.23]
* 130209354: ubiquitin-conjugating enzyme E2-17 kDa-like isoform X1 [K06689; EC 2.3.2.23]
* ptpn11b (130199214): tyrosine-protein phosphatase non-receptor type 11b isoform X1 [K07293; EC 3.1.3.48]
* ptpn11a (130205333): tyrosine-protein phosphatase non-receptor type 11 [K07293; EC 3.1.3.48]
* tec (130212206): tyrosine-protein kinase Tec isoform X1 [K07364; EC 2.7.10.2]
* zgc:55558 (130189051): GTPase KRas [K07827]
* kras (130195239): GTPase KRas isoform X1 [K07827]
* nr2e1 (130202621): nuclear receptor subfamily 2 group E member 1 isoform X1 [K08545]
* cyld (130193300): ubiquitin carboxyl-terminal hydrolase CYLD isoform X1 [K08601; EC 3.4.19.12]
* cyldl (130193521): ubiquitin carboxyl-terminal hydrolase CYLD [K08601; EC 3.4.19.12]
* cyld2 (130208412): ubiquitin carboxyl-terminal hydrolase CYLD [K08601; EC 3.4.19.12]
* cyld3 (130211554): ubiquitin carboxyl-terminal hydrolase CYLD [K08601; EC 3.4.19.12]
* 130201026: TRAF2 and NCK-interacting protein kinase-like isoform X1 [K08840; EC 2.7.11.1]
* tnikb (130205976): TRAF2 and NCK interacting kinase b isoform X1 [K08840; EC 2.7.11.1]
* frk (130202631): tyrosine-protein kinase SRK2 [K08892; EC 2.7.10.2]
* mef2aa (130195875): myocyte enhancer factor 2aa isoform X1 [K09260]
* 130190875: T-box transcription factor TBX2b-like [K10176]
* tbx2b (130210863): T-box transcription factor TBX2b isoform X1 [K10176]
* rasa3 (130192407): Ras GTPase-activating protein 3 [K12380]
* duox (130195347): dual oxidase 1 [K13411; EC 1.6.3.1, 1.11.1.-]
* bmpr1bb (130205176): bone morphogenetic protein receptor, type IBb isoform X1 [K13578; EC 2.7.11.30]
* xpo1a (130191410): exportin-1 [K14290]
* xpo1b (130207487): exportin-1 [K14290]
* 130199519: 14-3-3 protein beta/alpha-1-like [K16197]
* 130202055: 14-3-3 protein beta/alpha-1-like [K16197]
* ywhaz (130206071): 14-3-3 protein zeta/delta [K16197]
* ywhaba (130207745): 14-3-3 protein beta/alpha-A [K16197]
* spry2 (130204670): protein sprouty homolog 2 [K17383]
* 130191729: connector enhancer of kinase suppressor of Ras 2 [K17536]
* cnksr2a (130206416): connector enhancer of kinase suppressor of Ras 2 [K17536]
* si:ch211-26b3.4 (130210088): connector enhancer of kinase suppressor of Ras 2 [K17536]
* 130189943: striatin 1/3/4 [K17608]
* strn3 (130202021): striatin 1/3/4 [K17608]
* 130207119: striatin 1/3/4 [K17608]
* strn4 (130211139): striatin 1/3/4 [K17608]
* ksr2 (130196827): kinase suppressor of Ras 2 [K18529; EC 2.7.11.1]
* rreb1a (130206688): ras-responsive element-binding protein 1 isoform X1 [K20210]
* 130202384: prospero homeobox protein 1-like isoform X1 [K20211]
* 130204679: LOW QUALITY PROTEIN: prospero homeobox protein 1-like [K20211]
* prox3 (130211954): prospero homeobox 3 [K20211]
* 130191520: dual specificity protein phosphatase 10-like [K20216; EC 3.1.3.16, 3.1.3.48]
* dusp10 (130202866): dual specificity protein phosphatase 10 [K20216; EC 3.1.3.16, 3.1.3.48]
* ipo7 (130192404): importin-7 isoform X1 [K20223]
* cica (130200335): protein capicua homolog isoform X1 [K20225]
* cicb (130213413): protein capicua homolog isoform X1 [K20225]
* 130196772: docking protein 2 [K20234]
* samd10b (130199249): sterile alpha motif domain-containing protein 10/12 [K28209]
* samd10a (130199470): sterile alpha motif domain-containing protein 10/12 [K28209]
* samd12 (130199989): sterile alpha motif domain-containing protein 10/12 [K28209]
* 130202624: sterile alpha motif domain-containing protein 10/12 [K28209]
